1-deoxy-D-xylulose 5-phosphate biosynthesis in Knoellia remsis

Class: Metabolic intermediate biosynthesis. Proteins placed by automatic annotation (unreviewed entries).

Sub-pathway: 1-deoxy-D-xylulose 5-phosphate from D-glyceraldehyde 3-phosphate and pyruvate
Step 1 of 1: 1-deoxy-D-xylulose-5-phosphate synthase (EC 2.2.1.7). Genes: dxs (BCF74_1043, A0A2T0UXJ2)
  D-glyceraldehyde 3-phosphate + pyruvate + H(+) = 1-deoxy-D-xylulose 5-phosphate + CO2 [RHEA:12605]
